Pentose phosphate pathway in Amanita thiersii Skay4041

Class: Carbohydrate degradation. Proteins placed by automatic annotation (unreviewed entries).

Sub-pathway: D-ribose 5-phosphate from D-ribulose 5-phosphate (non-oxidative stage)
Step 1 of 1: ribose-5-phosphate isomerase (EC 5.3.1.6). Genes: AMATHDRAFT_6628 (A0A2A9NIP4)
  aldehydo-D-ribose 5-phosphate = D-ribulose 5-phosphate [RHEA:14657]

Sub-pathway: D-glyceraldehyde 3-phosphate and beta-D-fructose 6-phosphate from D-ribose 5-phosphate and D-xylulose 5-phosphate (non-oxidative stage)
Step 2 of 3: transaldolase (EC 2.2.1.2). Genes: AMATHDRAFT_68804 (A0A2A9N893)
  D-sedoheptulose 7-phosphate + D-glyceraldehyde 3-phosphate = D-erythrose 4-phosphate + beta-D-fructose 6-phosphate [RHEA:17053]

Sub-pathway: D-ribulose 5-phosphate from D-glucose 6-phosphate (oxidative stage)
Step 1 of 3: glucose-6-phosphate dehydrogenase (NADP(+)) (EC 1.1.1.49); glucose-6-phosphate dehydrogenase [NAD(P)(+)] (EC 1.1.1.363). Genes: AMATHDRAFT_139347 (A0A2A9NWK2)
  D-glucose 6-phosphate + NADP(+) = 6-phospho-D-glucono-1,5-lactone + NADPH + H(+) [RHEA:15841]
Step 3 of 3: phosphogluconate dehydrogenase (NADP(+)-dependent, decarboxylating) (EC 1.1.1.44). Genes: AMATHDRAFT_52377 (A0A2A9P1K5)
  6-phospho-D-gluconate + NADP(+) = D-ribulose 5-phosphate + CO2 + NADPH [RHEA:10116]

Sub-pathway: D-xylulose 5-phosphate from D-ribulose 5-phosphate (non-oxidative stage)
Step 1 of 1: ribulose-phosphate 3-epimerase (EC 5.1.3.1). Genes: AMATHDRAFT_75358 (A0A2A9NR92)
  D-ribulose 5-phosphate = D-xylulose 5-phosphate [RHEA:13677]
